AGORA2 Anaerotruncus colihominis ERR1022453: CoA synthesis
Organism: Anaerotruncus colihominis ERR1022453
8 reactions and 6 genes.

1. acyl-carrier protein synthase (ACPS1), EC 2.7.8.7
   apoprotein + CoA → acyl carrier protein + H+ + adenosine 3,5-bismonophosphate(4-)  (cytosol)
   MetaNetX MNXR81542

2. 2 dehydropantoate 2 reductase (DPRr), EC 1.1.1.169
   2-Dehydropantoate + H+ + NADPH ⇌ NADP+ + (R)-Pantoate  (cytosol)
   Genes: ERR1022453.contigs.RAST.CDS.1086
   MetaNetX MNXR1788

3. Pantothenate Kinase (PNTK), EC 2.7.1.33
   ATP + (R)-Pantothenate → D-4-Phosphopantothenate + ADP + H+  (cytosol)
   Genes: ERR1022453.contigs.RAST.CDS.2435 or ERR1022453.contigs.RAST.CDS.558
   Rhea 16376; KEGG R03018; MetaNetX MNXR103050

4. Phosphopantothenate-Cysteine Ligase (PPNCL3), EC 6.3.2.-, 6.3.2.5
   D-4-Phosphopantothenate + ATP + L-cysteine → N-((R)-4-Phosphopantothenoyl)-L-cysteine + AMP + H+ + Diphosphate  (cytosol)
   Genes: ERR1022453.contigs.RAST.CDS.3425
   Rhea 25159; KEGG R04230; MetaNetX MNXR103120

5. Phosphopantothenoylcysteine Decarboxylase (PPCDC), EC 4.1.1.36
   N-((R)-4-Phosphopantothenoyl)-L-cysteine + H+ → CO2 + Pantetheine 4-phosphate  (cytosol)
   Genes: ERR1022453.contigs.RAST.CDS.3425 and ERR1022453.contigs.RAST.CDS.3425
   Rhea 16796; KEGG R03269; MetaNetX MNXR103098

6. Phosphopantetheine Adenylyltransferase (Ec 2.7.7.3) (PTPAT)
   ATP + H+ + Pantetheine 4-phosphate → Dephospho-CoA + Diphosphate  (cytosol)
   Genes: ERR1022453.contigs.RAST.CDS.3189
   MetaNetX MNXR4514

7. Dephospho Coenzyme A Kinase (DPCOAK), EC 2.7.1.24
   ATP + Dephospho-CoA → ADP + CoA + H+  (cytosol)
   Genes: ERR1022453.contigs.RAST.CDS.3936
   Rhea 18248; KEGG R00130; MetaNetX MNXR97762

8. (R)-4-Phosphopantothenate:L-Cysteine Ligase Ec:6.3.2.5 (r0671)
   D-4-Phosphopantothenate + CTP + L-cysteine → N-((R)-4-Phosphopantothenoyl)-L-cysteine + CMP + H+ + Diphosphate  (cytosol)
   Genes: ERR1022453.contigs.RAST.CDS.3425
   MetaNetX MNXR4400

Genes: ERR1022453.contigs.RAST.CDS.3936, ERR1022453.contigs.RAST.CDS.1086, ERR1022453.contigs.RAST.CDS.2435, ERR1022453.contigs.RAST.CDS.558, ERR1022453.contigs.RAST.CDS.3425, ERR1022453.contigs.RAST.CDS.3189